AFDN
Organism: Homo sapiens

Predicted complexes listed under this subunit:
- N4BP3, AFDN [hu.MAP3]
- N4BP3, AFDN, NAV1 [hu.MAP3]
- AFDN, MAP7D3, SIPA1 [hu.MAP3]
- SRGAP2, AFDN, SRGAP1, MAP7D3, SIPA1 [hu.MAP3]
- ABLIM1, N4BP3, SIPA1L1, SRGAP2, SORBS2, AFDN, LUZP1, PPFIBP1, LMO7, SIPA1, DOCK7, CGN [hu.MAP3]